Translation factors in Nitrincola iocasae KXZD1103

Genome GCF_008727795.1 (Gammaproteobacteria); 12 of 21 orthologous groups present.

- SUI1, Translation initiation factor 1 (eIF-1/SUI1) (COG0023): F5I99_RS06420 (WP_151054223.1, 124 aa)
- TufA, Translation elongation factor EF-Tu, a GTPase (COG0050): F5I99_RS01130 (WP_151053272.1, 397 aa)
- Pth, Peptidyl-tRNA hydrolase (COG0193; EC 3.1.1.29): F5I99_RS15540 (WP_151057564.1, 195 aa)
- PrfA, Protein chain release factor RF1 (COG0216): F5I99_RS15505 (WP_151057552.1, 362 aa)
- Efp, Translation elongation factor P (EF-P)/translation initiation factor 5A (eIF-5A) (COG0231): F5I99_RS09285 (WP_151055349.1, 188 aa), F5I99_RS15215 (WP_151057446.1, 187 aa)
- Tsf, Translation elongation factor EF-Ts (COG0264): F5I99_RS15105 (WP_151057409.1, 286 aa)
- InfC, Translation initiation factor IF-3 (COG0290): F5I99_RS04770 (WP_225307557.1, 166 aa)
- InfA, Translation initiation factor IF-1 (COG0361): F5I99_RS09695 (WP_036522914.1, 72 aa)
- FusA, Translation elongation factor EF-G, a GTPase (COG0480): F5I99_RS01190 (WP_151053278.1, 697 aa)
- InfB, Translation initiation factor IF-2, a GTPase (COG0532): F5I99_RS02815 (WP_151053550.1, 850 aa)
- PrfB, Protein chain release factor PrfB (COG1186): F5I99_RS10465 (WP_151055781.1, 137 aa), F5I99_RS14675 (WP_151057267.1, 364 aa)
- PrfC, Peptide chain release factor RF-3 (COG4108): F5I99_RS15160 (WP_151057424.1, 528 aa)
Not found in this genome: SUI2 (COG1093), GCD2 (COG1184), eRF1 (COG1503), GCD7 (COG1601), TIF6 (COG1976), EFB1 (COG2092), SelB (COG3276), TEF1 (COG5256), GCD11 (COG5257)
